Pathway: Pentose and glucuronate interconversions - Stutzerimonas chloritidismutans
KEGG pathway pchl00040
Organism: Stutzerimonas chloritidismutans (Prokaryotes > Bacteria > other Gammaproteobacteria > Stutzerimonas)
Projected from a reference pathway through KEGG orthologs, so not all of it need apply to this organism.
Only part of this genome's gene assignments is listed here.
Class: Metabolism > Carbohydrate metabolism

Reactions:
* D-Xylulose <=> D-Xylulose 5-phosphate. ATP + D-Xylulose <=> ADP + D-Xylulose 5-phosphate (R01639, EC 2.7.1.17). Catalysed by xylulokinase: xylB (LLJ08_10270).
* D-Glucose 1-phosphate => UDP-glucose. UTP + D-Glucose 1-phosphate <=> Diphosphate + UDP-glucose (R00289, EC 2.7.7.9). Catalysed by UTP--glucose-1-phosphate uridylyltransferase: galU (LLJ08_10625).
* D-Ribulose 5-phosphate <=> D-Xylulose 5-phosphate (R01529, EC 5.1.3.1). Catalysed by ribulose-phosphate 3-epimerase: rpe (LLJ08_17515).
